A KEGG organism pathway
Organism: Flavobacterium cupriresistens (Prokaryotes > Bacteria > Bacteroidota > Flavobacterium)
Derived from the reference map by orthology, which does not show that the pathway is active here.

Reactions
  OPC8-CoA => trans-2-Enoyl-OPC8-CoA. OPC8-CoA + FAD <=> trans-2-Enoyl-OPC8-CoA + FADH2 (R07888, EC 1.3.3.6). Catalysed by acyl-CoA oxidase: LNP23_14590.
  3-Oxo-OPC8-CoA => OPC6-CoA. OPC6-CoA + Acetyl-CoA <=> CoA + 3-Oxo-OPC8-CoA (R07891, EC 2.3.1.16). Catalysed by acetyl-CoA acyltransferase: LNP23_20650.
  OPC6-CoA => trans-2-Enoyl-OPC6-CoA. OPC6-CoA + FAD <=> trans-2-Enoyl-OPC6-CoA + FADH2 (R07892, EC 1.3.3.6). Catalysed by acyl-CoA oxidase: LNP23_14590.
  3-Oxo-OPC6-CoA => OPC4-CoA. OPC4-CoA + Acetyl-CoA <=> CoA + 3-Oxo-OPC6-CoA (R07895, EC 2.3.1.16). Catalysed by acetyl-CoA acyltransferase: LNP23_20650.
  OPC4-CoA => trans-2-Enoyl-OPC4-CoA. OPC4-CoA + FAD <=> trans-2-Enoyl-OPC4-CoA + FADH2 (R07896, EC 1.3.3.6). Catalysed by acyl-CoA oxidase: LNP23_14590.
  3-Oxo-OPC4-CoA => (+)-7-Isojasmonic acid CoA. (+)-7-Isojasmonic acid CoA + Acetyl-CoA <=> CoA + 3-Oxo-OPC4-CoA (R07899, EC 2.3.1.16). Catalysed by acetyl-CoA acyltransferase: LNP23_20650.

The pathway described above: alpha-Linolenic acid metabolism - Flavobacterium cupriresistens
KEGG pathway fcg00592
Class: Metabolism > Lipid metabolism
